Planktothrix_mougeotii_NIVA-CYA_405_net_KBase_model (jackmeersman/ComputationalBiologyResearch): Glycolysis / Gluconeogenesis
Organism: Planktothrix mougeotii
20 reactions and 29 genes.
The model file names no subsystems; reactions are grouped by the subsystem or pathway that their identifiers have in BiGG, VMH, KEGG or MetaCyc, so a group may be only a fragment of its pathway.

1. ITP oxaloacetate carboxy lyase adding ITP phosphoenolpyruvate forming (rxn00519_c0), EC 4.1.1.32
   Oxaloacetate + ITP <-> CO2 + Phosphoenolpyruvate + IDP  (cytosol_0)
   Genes: kb|g.215939.CDS.1435

2. ATP pyruvate 2 O phosphotransferase (rxn00148_c0), EC 2.7.1.40
   ATP + Pyruvate <-> ADP + Phosphoenolpyruvate + H+  (cytosol_0)
   Genes: kb|g.215939.CDS.689 or kb|g.215939.CDS.4256

3. 2 phospho D glycerate hydro lyase phosphoenolpyruvate forming (rxn00459_c0), EC 4.2.1.11
   2-Phospho-D-glycerate <-> H2O + Phosphoenolpyruvate  (cytosol_0)
   Genes: ((kb|g.215939.CDS.390)) or ((kb|g.215939.CDS.4710))

4. GTP oxaloacetate carboxy lyase adding GTPphosphoenolpyruvate forming (rxn00305_c0), EC 4.1.1.32
   Oxaloacetate + GTP -> CO2 + GDP + Phosphoenolpyruvate  (cytosol_0)
   Genes: kb|g.215939.CDS.1435

5. ATP beta D glucose 6 phosphotransferase (rxn01169_c0), EC 2.7.1.1, 2.7.1.2
   ATP + beta-D-Glucose <-> ADP + H+ + beta-D-Glucose 6-phosphate  (cytosol_0)
   Genes: kb|g.215939.CDS.2289 or kb|g.215939.CDS.1967

6. beta-D-Glucose 6-phosphate ketol-isomerase (rxn02380_c0), EC 5.3.1.9
   beta-D-Glucose 6-phosphate <-> D-fructose-6-phosphate  (cytosol_0)
   Genes: kb|g.215939.CDS.3563

7. alpha-D-Glucose 6-phosphate ketol-isomerase (rxn01977_c0), EC 5.1.3.15, 5.3.1.9
   D-glucose-6-phosphate <-> beta-D-Glucose 6-phosphate  (cytosol_0)
   Genes: kb|g.215939.CDS.3563

8. 2-Phospho-D-glycerate 2,3-phosphomutase (rxn01106_c0), EC 5.4.2.1, 5.4.2.11, 5.4.2.12
   2-Phospho-D-glycerate <-> 3-Phosphoglycerate  (cytosol_0)
   Genes: ((kb|g.215939.CDS.799 or kb|g.215939.CDS.3752)) or ((kb|g.215939.CDS.197))

9. ATP:3-phospho-D-glycerate 1-phosphotransferase (rxn01100_c0), EC 2.7.2.3
   ATP + 3-Phosphoglycerate <-> ADP + 1,3-Bisphospho-D-glycerate  (cytosol_0)
   Genes: kb|g.215939.CDS.1842

10. D-Glyceraldehyde-3-phosphate:NAD+ oxidoreductase(phosphorylating) (rxn00781_c0), EC 1.2.1.12, 1.2.1.59
   NAD + Phosphate + Glyceraldehyde3-phosphate <-> NADH + H+ + 1,3-Bisphospho-D-glycerate  (cytosol_0)
   Genes: kb|g.215939.CDS.2624

11. 3 phospho D glycerate 1 2 phosphomutase (rxn01216_c0), EC 5.4.2.1, 5.4.2.4
   H+ + 1,3-Bisphospho-D-glycerate <-> DPG  (cytosol_0)
   Genes: kb|g.215939.CDS.4186

12. D-Glyceraldehyde-3-phosphate:NADP+ oxidoreductase(phosphorylating) (rxn00782_c0), EC 1.2.1.13, 1.2.1.59
   NADPH + H+ + 1,3-Bisphospho-D-glycerate -> NADP + Phosphate + Glyceraldehyde3-phosphate  (cytosol_0)
   Genes: kb|g.215939.CDS.557

13. D glyceraldehyde 3 phosphate aldose ketose isomerase (rxn00747_c0), EC 5.3.1.1
   Glyceraldehyde3-phosphate <-> Glycerone-phosphate  (cytosol_0)
   Genes: kb|g.215939.CDS.1487

14. Ethanol:NAD+ oxidoreductase (rxn00543_c0), EC 1.1.1.1, 1.1.1.71
   NAD + Ethanol <-> NADH + H+ + Acetaldehyde  (cytosol_0)
   Genes: ((kb|g.215939.CDS.2402 or kb|g.215939.CDS.4694)) or ((kb|g.215939.CDS.4694 or kb|g.215939.CDS.2402))

15. Acetaldehyde:NAD+ oxidoreductase (rxn00506_c0), EC 1.2.1.3, 1.2.1.5
   H2O + NAD + Acetaldehyde -> NADH + Acetate + 2 H+  (cytosol_0)
   Genes: kb|g.215939.CDS.3698

16. Acetate:CoA ligase (AMP-forming) (rxn00175_c0), EC 6.2.1.1
   ATP + CoA + Acetate <-> PPi + AMP + Acetyl-CoA + H+  (cytosol_0)
   Genes: kb|g.215939.CDS.4269 or kb|g.215939.CDS.4941

17. acetyl-CoA:enzyme N6-(dihydrolipoyl)lysine S-acetyltransferase (rxn01871_c0), EC 2.3.1.12
   Acetyl-CoA + Dihydrolipoamide <-> CoA + S-Acetyldihydrolipoamide  (cytosol_0)
   Genes: kb|g.215939.CDS.5145

18. 2-(alpha-Hydroxyethyl)thiamine diphosphate:lipoamide (rxn02342_c0), EC 1.2.4.1
   Lipoamide + 2-Hydroxyethyl-ThPP <-> TPP + S-Acetyldihydrolipoamide  (cytosol_0)
   Genes: (kb|g.215939.CDS.1482) and (kb|g.215939.CDS.2483)

19. pyruvate thiamin diphosphate acetaldehydetransferase decarboxylating (rxn00011_c0), EC 1.2.4.1, 2.2.1.6, 4.1.1.1
   Pyruvate + TPP + H+ -> CO2 + 2-Hydroxyethyl-ThPP  (cytosol_0)
   Genes: ((kb|g.215939.CDS.159) and (kb|g.215939.CDS.1081)) or ((kb|g.215939.CDS.1482) and (kb|g.215939.CDS.2483))

20. alpha-D-Glucose 1-phosphate 1,6-phosphomutase (rxn00704_c0), EC 5.4.2.2, 5.4.2.5
   Glucose-1-phosphate <-> D-glucose-6-phosphate  (cytosol_0)
   Genes: ((kb|g.215939.CDS.1881)) or ((kb|g.215939.CDS.2502 or kb|g.215939.CDS.466))

Genes: kb|g.215939.CDS.1482, kb|g.215939.CDS.2483, kb|g.215939.CDS.1435, kb|g.215939.CDS.689, kb|g.215939.CDS.4256, kb|g.215939.CDS.2624, kb|g.215939.CDS.3698, kb|g.215939.CDS.3563, kb|g.215939.CDS.1487, kb|g.215939.CDS.5145, kb|g.215939.CDS.2289, kb|g.215939.CDS.1967, kb|g.215939.CDS.1842, kb|g.215939.CDS.799, kb|g.215939.CDS.3752, kb|g.215939.CDS.197, kb|g.215939.CDS.2402, kb|g.215939.CDS.4694, kb|g.215939.CDS.159, kb|g.215939.CDS.1081, kb|g.215939.CDS.390, kb|g.215939.CDS.4710, kb|g.215939.CDS.4269, kb|g.215939.CDS.4941, kb|g.215939.CDS.4186, kb|g.215939.CDS.557, kb|g.215939.CDS.1881, kb|g.215939.CDS.2502, kb|g.215939.CDS.466